Parkinson's disease pathway
Rattus norvegicus pathway, WikiPathways WP2371
This pathway was inferred from Homo sapiens pathway WP2371.gpml (WP2371_r138200) with a 91.0% conversion rate.
Classified as: neurodegenerative disease; neurodegenerative pathway; dopaminergic neuron; Lewy body dementia; Parkinson's disease; disease pathway; Parkinson's disease pathway

Most people with Parkinson's disease have idiopathic Parkinson's disease (having no specific known cause). A small proportion of cases, however, can be attributed to known genetic factors. Mutations in specific genes have been conclusively shown to cause PD. These genes code for alpha-synuclein (SNCA), parkin (PRKN), leucine-rich repeat kinase 2 (LRRK2 or dardarin), PTEN-induced putative kinase 1 (PINK1), DJ-1 and ATP13A2.[4][22] In most cases, people with these mutations will develop PD. With the exception of LRRK2, however, they account for only a small minority of cases of PD.[4] The most extensively studied PD-related genes are SNCA and LRRK2. Mutations in genes including SNCA, LRRK2 and glucocerebrosidase (GBA) have been found to be risk factors for sporadic PD. The role of the SNCA gene is important in PD because the alpha-synuclein protein is the main component of Lewy bodies.[22] Missense mutations of the gene (in which a single nucleotide is changed), and duplications and triplications of the locus containing it have been found in different groups with familial PD. Mutations in LRRK2 are the most common known cause of familial and sporadic PD, accounting for approximately 5% of individuals with a family history of the disease and 3% of sporadic cases.


Sources: Wikipedia, Qiagen, and KEGG.

Proteins on this pathway have targeted assays available via the CPTAC Assay Portal.

How the pathway is wired (the order is not curated; it follows the arrows of the diagram):
1. Dopamine => Dopamine
2. Dopamine -> ROS (dashed line)
3. ROS -> [Apoptosis] (dashed line)
4. Snca => vesicle (aggretion of misfolded mutatant; PMID 15896322)
5. Snca => Snca (O-glycosylation)
6. Lrrk2 [mitochondria] -> [MAPK signaling] (dashed line)
7. Lrrk2 [mitochondria] -> [WNT signaling] (dashed line)
8. L-Tyrosine => L-DOPA (stimulated by Th (itself inhibited by Snca))
9. L-DOPA => Dopamine (stimulated by Ddc)
10. Mir18a -| UBE2G1 (Ube2g1l1) (PMID 20371350)
11. AC128290.1 (Cycsl2) [mitochondria] => AC128290.1 (Cycsl2) (inhibited by Pink1 [mitochondria])
12. Uchl1 => vesicle (Aggregation of misfolded mutant)
13. Mir26b -| AABR07001519.1 (Prkn)
14. AABR07001519.1 (Prkn) => vesicle (Aggregation of misfolded mutant)
15. (Casp9, AC128290.1 (Cycsl2), Apaf1) stimulates (Casp6, Casp2, Casp7, Casp3)
16. (Casp6, Casp2, Casp7, Casp3) -> [Apoptosis] (dashed line)
17. (hsa-mir-503, Mir34c, Mir26a (Mir26a1), Mir26a-2, Mir34b) -| Ccne2 (PMID 19461653, 19524505, 19956200)
18. Mir195 -| Ccne1 (PMID 23383003)
19. (Mir26b, Mir375) -| Casp3 (PMID 20584986, 19088304)
20. Ubiquitin pathway components -> Targets for Ub degradation (stimulated by AABR07001519.1 (Prkn); dashed line; PMID 15229644)
21. Targets for Ub degradation -> Ubiquitin pathway components (stimulated by Uchl1; dashed line)
22. Indirect action -> Indirect action (dashed line)

Also drawn, without a connecting line: hsa:7317 hsa:7318 (Uba1, Uba7); hsa:1432 hsa:5600 hsa:5603 hsa:6300 (Mapk12, Mapk11, Mapk14, Mapk13); hsa:7332 hsa:9246 (Ube2l3, Ube2l6); Slc6a3; Htra2 [mitochondria]; DJ1 (ENSRNOG00000069013) [mitochondria]; Ubb; Gpr37; Syt11; Septin5; Sncaip; Eprs (Eprs1); Atxn2; Mir132; Mir433; hsa-mir-338; hsa-mir-503; Mir19a; Mirlet7g; Mir16 (Mir16-2); Mir34b; Mir19b1; Mir370; hsa-mir-1294; Mir34c; Mir19b2; Mir431; hsa-mir-30E; Mir26a (Mir26a1); hsa-mir-485; Mir873; Mir30a; Mir26a-2; Mir127; Mir136; Mir26b; Mir128-1; Mir212; Mir195; Mir128-2; Mir10a; Mir18a; Mir3581; Mir1224; Mir375; hsa-mir-4448

Members (65): Eprs1, Ddc, Slc6a3, Uchl1, Prkn, Snca, Th, Lrrk2, Pink1, ENSRNOG00000069013, Htra2, Cycsl2, Gpr37, Septin5, Sncaip, Ubb, Uba1, Uba7, Ube2l3, Ube2l6, Ube2j2, Ube2g1l1, Ube2g2, Ube2j1, Atxn2, Syt11, Ccne1, Ccne2, Mapk12, Mapk11, Mapk14, Mapk13, Casp6, Casp9, Casp2, Casp7, Casp3, Apaf1, Mir132, Mir19a, Mir19b1, Mir19b2, Mir127, Mir128-1, Mir128-2, Mir3581, Mirlet7g, Mir433, Mir370, Mir873, Mir431, Mir136, Mir212, Mir10a, Mir1224, Mir16-2, Mir30a, Mir34c, Mir26a1, Mir26a-2, Mir34b, Mir195, Mir26b, Mir18a, Mir375

Compounds: ROS, L-Tyrosine, L-DOPA, Dopamine

Linked pathways: Apoptosis; Oxidative phosphorylation; MAPK signaling; WNT signaling
Diagram labels: Dopaminergic neuron; Toxicity; Mitochondrial dysfunction; Aggregation; Dopamine oxidation; Ub proteosome system dysfunction; Parkinson's disease genes: pathogenic mutations; Oxidative stress; Protein; Block of normal function for mutated genes; Cell death; O-glycosylation; miRNA differentially expressed in PD vs PD-Dementia (measured in blood serum); miRNA differentially expressed in PD (measured in cerebrospinal fluid); miRNA differentially expressed in PD (measured in blood serum); Based on Tables 1, 2 and S3 from Burgos et al, PLoS ONE 2014 May.
Literature for components:
- Snca: PMID 15054086
- Pink1: PMID 15505146
- DJ1 (ENSRNOG00000069013): PMID 15503154
- Mir26b: PMID 19088304
References:
- Burgos K et al. (2014) Profiles of extracellular miRNA in cerebrospinal fluid and serum from patients with Alzheimer's and Parkinson's diseases correlate with disease status and features of pathology. PLoS One. PMID 24797360
- Forrest AR et al. (2010) Induction of microRNAs, mir-155, mir-222, mir-424 and mir-503, promotes monocytic differentiation through combinatorial regulation. Leukemia. PMID 19956200
- Mizuno Y et al. (2008) Progress in the pathogenesis and genetics of Parkinson's disease. Philos Trans R Soc Lond B Biol Sci. PMID 18426756
- Hattori N (2004) [The gene products for familial Parkinson's disease provide us hints to elucidate the mechanisms of nigral degeneration]. Rinsho Shinkeigaku. PMID 15651302
- Ren Y et al. (2003) Parkin binds to alpha/beta tubulin and increases their ubiquitination and degradation. J Neurosci. PMID 12716939
- Hui W et al. (2013) MicroRNA-195 inhibits the proliferation of human glioma cells by directly targeting cyclin D1 and cyclin E1. PLoS One. PMID 23383003
- Moore DJ et al. (2005) Molecular pathophysiology of Parkinson's disease. Annu Rev Neurosci. PMID 16022590
- Vila M et al. (2003) Targeting programmed cell death in neurodegenerative diseases. Nat Rev Neurosci. PMID 12728264
- Hafner M et al. (2010) Transcriptome-wide identification of RNA-binding protein and microRNA target sites by PAR-CLIP. Cell. PMID 20371350
- Cookson MR (2005) The biochemistry of Parkinson's disease. Annu Rev Biochem. PMID 15952880
- Sidhu A et al. (2004) Does alpha-synuclein modulate dopaminergic synaptic content and tone at the synapse? FASEB J. PMID 15054086
- Vila M et al. (2008) Mitochondrial alterations in Parkinson's disease: new clues. J Neurochem. PMID 18680555
- Thomas B et al. (2007) Parkinson's disease. Hum Mol Genet. PMID 17911161
- Corti O et al. (2003) The p38 subunit of the aminoacyl-tRNA synthetase complex is a Parkin substrate: linking protein biosynthesis and neurodegeneration. Hum Mol Genet. PMID 12783850
- Abou-Sleiman PM et al. (2006) Expanding insights of mitochondrial dysfunction in Parkinson's disease. Nat Rev Neurosci. PMID 16495942
- Kota J et al. (2009) Therapeutic microRNA delivery suppresses tumorigenesis in a murine liver cancer model. Cell. PMID 19524505
- Hermeking H (2010) The miR-34 family in cancer and apoptosis. Cell Death Differ. PMID 19461653
- Abdelmohsen K et al. (2010) miR-375 inhibits differentiation of neurites by lowering HuD levels. Mol Cell Biol. PMID 20584986
- Abou-Sleiman PM et al. (2004) Causes of Parkinson's disease: genetics of DJ-1. Cell Tissue Res. PMID 15503154
- Machida Y et al. (2005) Common anti-apoptotic roles of parkin and alpha-synuclein in human dopaminergic cells. Biochem Biophys Res Commun. PMID 15896322
- Gennarino VA et al. (2009) MicroRNA target prediction by expression analysis of host genes. Genome Res. PMID 19088304
- Staropoli JF et al. (2003) Parkin is a component of an SCF-like ubiquitin ligase complex and protects postmitotic neurons from kainate excitotoxicity. Neuron. PMID 12628165
- Kahle PJ et al. (2004) How does parkin ligate ubiquitin to Parkinson's disease? EMBO Rep. PMID 15229644
- Singleton A (2004) What does PINK1 mean for Parkinson diseases? Neurology. PMID 15505146